# GPIHBP1
Organism: Callithrix jacchus

Ligands in cell-cell communication lists:
1. LPL: listed by ConnectomeDB2025; inferred from the human pair; PMID 17403372